A KEGG organism pathway
Organism: Lodderomyces elongisporus (Eukaryotes > Fungi > Ascomycetes > Pichiomycetes)
The steps and any description are KEGG's general ones. This genome's genes are matched to them by orthology.

Reactions:
* Cyanamide => Urea. Urea <=> Cyanamide + H2O (R00778, EC 4.2.1.69). Catalysed by cyanamide hydratase: PVL30_001100.
* Urea => Urea-1-carboxylate. ATP + Urea + HCO3- <=> ADP + Orthophosphate + Urea-1-carboxylate (R00774, EC 6.3.4.6). Catalysed by urea carboxylase / allophanate hydrolase: DUR1 (PVL30_001773).
* Urea-1-carboxylate => CO2. Urea-1-carboxylate + H2O <=> 2 CO2 + 2 Ammonia (R00005, EC 3.5.1.54). Catalysed by urea carboxylase / allophanate hydrolase: DUR1.

The pathway described above: Atrazine degradation - Lodderomyces elongisporus
KEGG pathway lel00791
Class: Metabolism > Xenobiotics biodegradation and metabolism
